Alternate Carbon Metabolism in Ruegeria marina CGMCC 1 9108
Subsystem of EMBL GEMs Ruegeria marina CGMCC 1 9108, a genome-scale metabolic model of Ruegeria marina CGMCC 1 9108. It holds 89 reactions and 89 genes.
The model file names no subsystems; reactions are grouped by the subsystem or pathway that their identifiers have in BiGG, VMH, KEGG or MetaCyc, so a group may be only a fragment of its pathway.

1. 2-dehydro-D-gluconate reductase (NADH)
   H+ + Nicotinamide adenine dinucleotide - reduced + 2-Dehydro-D-gluconate -> D-Gluconate + Nicotinamide adenine dinucleotide  (cytosol)
   Genes: WP_093030767.1 or WP_093031678.1 or WP_093033349.1

2. 5-dehydro-D-gluconate reductase, EC 1.1.1.69
   5-Dehydro-D-gluconate + H+ + Nicotinamide adenine dinucleotide phosphate - reduced <-> D-Gluconate + Nicotinamide adenine dinucleotide phosphate  (cytosol)
   Genes: WP_093030770.1

3. Gluconokinase, EC 2.7.1.12
   ATP + D-Gluconate -> 6-Phospho-D-gluconate + ADP + H+  (cytosol)

4. 2-dehydro-D-gluconate reductase (NADPH), EC 1.1.1.215
   H+ + Nicotinamide adenine dinucleotide phosphate - reduced + 2-Dehydro-D-gluconate -> D-Gluconate + Nicotinamide adenine dinucleotide phosphate  (cytosol)
   Genes: WP_093030767.1 or WP_093031678.1 or WP_093033349.1

5. 2hh24dd hydratase
   H2O + 2-Hydroxyhepta-2-4-dienedioate -> 2,4-Dihydroxyhept-2-enedioate  (cytosol)
   Genes: WP_093036913.1

6. 2,4-dihydroxyhept-2-ene-1,7-dioic acid aldolase, EC 4.1.2.52
   2,4-Dihydroxyhept-2-enedioate -> Pyruvate + Succinic semialdehyde  (cytosol)
   Genes: WP_093028824.1

7. 2-dehydro-3-deoxy-6-phosphogalactonate aldolase, EC 4.1.2.55
   2-Dehydro-3-deoxy-D-galactonate 6-phosphate <-> Glyceraldehyde 3-phosphate + Pyruvate  (cytosol)

8. Methylisocitrate lyase, EC 4.1.3.30
   Methylisocitrate <-> Pyruvate + Succinate  (cytosol)
   Genes: WP_093028312.1 or WP_093030355.1

9. 3-oxoacid CoA-transferase (Succinyl-CoA: 3-methylbutanoate)
   Succinyl-CoA + 3-Methylbutanoic acid <-> Succinate + Isovaleryl-CoA  (cytosol)
   Genes: WP_093031628.1

10. 4-methyl-2-oxopentaoate dehydrogenase (ferredoxin)
   4-Methyl-2-oxopentanoate + Coenzyme A + Ferredoxin (oxidized form 4:2) <-> CO2 + H+ + Isovaleryl-CoA + Ferredoxin (reduced form 4:2)  (cytosol)

11. 3-methyl-2-oxopentanoate dehydrogenase (ferredoxin)
   (S)-3-Methyl-2-oxopentanoate + Coenzyme A + Ferredoxin (oxidized form 4:2) <-> CO2 + H+ + 2-Methylbutanoyl-CoA + Ferredoxin (reduced form 4:2)  (cytosol)

12. Arabinose-5-phosphate isomerase, EC 5.3.1.13
   D-Ribulose 5-phosphate <-> D-Arabinose 5-phosphate  (cytosol)
   Genes: WP_093032676.1 or WP_093033135.1

13. N-acetylmuramate 6-phosphate hydrolase, EC 4.2.1.126
   N-acetylmuramate 6-phosphate + H2O -> N-Acetyl-D-glucosamine 6-phosphate + D-Lactate  (cytosol)

14. N-acetylglucosamine-6-phosphate deacetylase, EC 3.5.1.25
   N-Acetyl-D-glucosamine 6-phosphate + H2O -> Acetate + D-Glucosamine 6-phosphate  (cytosol)
   Genes: WP_093026754.1

15. Alcohol dehydrogenase (glycerol), EC 1.1.1.72
   D-Glyceraldehyde + H+ + Nicotinamide adenine dinucleotide - reduced <-> Glycerol + Nicotinamide adenine dinucleotide  (cytosol)
   Genes: WP_093028777.1 or WP_093029219.1

16. Glycerol kinase, EC 2.7.1.30
   ATP + Glycerol -> ADP + Glycerol 3-phosphate + H+  (cytosol)
   Genes: WP_093034242.1

17. Glycerol-3-phosphate dehydrogenase (NADP), EC 1.1.1.94
   Glycerol 3-phosphate + Nicotinamide adenine dinucleotide phosphate <-> Dihydroxyacetone phosphate + H+ + Nicotinamide adenine dinucleotide phosphate - reduced  (cytosol)
   Genes: WP_093032324.1

18. Alcohol dehydrogenase (butanol), EC 1.1.1, 1.1.1.-
   Nicotinamide adenine dinucleotide + Butanol <-> Butanal + H+ + Nicotinamide adenine dinucleotide - reduced  (cytosol)
   Genes: WP_093029219.1

19. Aldehyde dehydrogenase (butanal, NAD)
   Butanal + H2O + Nicotinamide adenine dinucleotide -> Butyrate (n-C4:0) + 2 H+ + Nicotinamide adenine dinucleotide - reduced  (cytosol)
   Genes: WP_093028407.1

20. Aldehyde dehydrogenase (phenylacetaldehyde, NAD), EC 1.2.1.5
   H2O + Nicotinamide adenine dinucleotide + Phenylacetaldehyde <-> 2 H+ + Nicotinamide adenine dinucleotide - reduced + Phenylacetic acid  (cytosol)
   Genes: WP_093031126.1 or WP_093034968.1 or WP_093037509.1

21. Phenylacetate-CoA ligase, EC 6.2.1.30
   ATP + Coenzyme A + Phenylacetic acid -> AMP + Phenylacetyl-CoA + Diphosphate  (cytosol)
   Genes: WP_093027856.1 or WP_093029024.1

22. Ring 1,2-phenylacetyl-CoA epoxidase (NADPH)
   H+ + Nicotinamide adenine dinucleotide phosphate - reduced + O2 + Phenylacetyl-CoA -> H2O + Nicotinamide adenine dinucleotide phosphate + Ring 1,2-epoxyphenylacetyl-CoA  (cytosol)

23. Ring 1,2-epoxyphenylacetyl-CoA isomerase (oxepin-CoA forming)
   Ring 1,2-epoxyphenylacetyl-CoA <-> 2-oxepin-2(3H)-ylideneacetyl-CoA  (cytosol)
   Genes: WP_093027860.1

24. Oxepin-CoA hydrolase/ 3-oxo-5,6-dehydrosuberyl-CoA semialdehyde dehydrogenase (NADP+)
   2-oxepin-2(3H)-ylideneacetyl-CoA + 2 H2O + Nicotinamide adenine dinucleotide phosphate -> 3-oxo-5,6-dehydrosuberyl-CoA + 2 H+ + Nicotinamide adenine dinucleotide phosphate - reduced  (cytosol)
   Genes: WP_093027862.1

25. 3-oxo-5,6-dehydrosuberyl-CoA thiolase, EC 2.3.1.223
   3-oxo-5,6-dehydrosuberyl-CoA + Coenzyme A -> 2,3-dehydroadipyl-CoA + Acetyl-CoA  (cytosol)
   Genes: WP_093027838.1 and WP_093027860.1

26. 2,3-dehydroadipyl-CoA hydratase, EC 4.2.1.17
   2,3-dehydroadipyl-CoA + H2O <-> (3S)-3-Hydroxyadipyl-CoA  (cytosol)
   Genes: WP_093031631.1 or WP_093034221.1

27. 3-hydroxyadipyl-CoA dehydrogenase (NAD+), EC 1.1.1.35
   (3S)-3-Hydroxyadipyl-CoA + Nicotinamide adenine dinucleotide <-> H+ + Nicotinamide adenine dinucleotide - reduced + 3-Oxoadipyl-CoA  (cytosol)

28. Aldehyde dehydrogenase (propanal, NADP)
   H2O + Nicotinamide adenine dinucleotide phosphate + Propanal -> 2 H+ + Nicotinamide adenine dinucleotide phosphate - reduced + Propionate (n-C3:0)  (cytosol)
   Genes: WP_093028407.1

29. Acetate-CoA ligase (ADP-forming), EC 6.2.1.13
   ATP + Coenzyme A + Propionate (n-C3:0) -> ADP + Phosphate + Propanoyl-CoA  (cytosol)
   Genes: WP_093029442.1

30. 2-methylcitrate synthase, EC 2.3.3.5
   H2O + Oxaloacetate + Propanoyl-CoA -> 2-Methylcitrate + Coenzyme A + H+  (cytosol)

31. 2-methylcitrate dehydratase, EC 4.2.1.79
   2-Methylcitrate -> Cis-2-Methylaconitate + H2O  (cytosol)

32. 2-methylisocitrate dehydratase, EC 4.2.1.99
   Cis-2-Methylaconitate + H2O <-> Methylisocitrate  (cytosol)
   Genes: WP_093029339.1

33. Phosphate acetyltransferase, EC 2.3.1.8
   Phosphate + Propanoyl-CoA -> Coenzyme A + Propanoyl phosphate  (cytosol)
   Genes: WP_093034775.1

34. Propionate kinase, EC 2.7.2.15
   ADP + Propanoyl phosphate <-> ATP + Propionate (n-C3:0)  (cytosol)
   Genes: WP_093034778.1

35. Allantoate amidohydrolase, EC 3.5.3.9
   Allantoate + 2 H+ + 2 H2O -> CO2 + 2 Ammonium + (-)-Ureidoglycolate  (cytosol)
   Genes: WP_093028286.1

36. L-fucose isomerase, EC 5.3.1.3
   D Arabinose <-> D-Ribulose  (cytosol)
   Genes: WP_093032451.1

37. 3,5-cyclic-nucleotide phosphodiesterase
   H2O + Cyclic diguanosine monophosphate -> H+ + 5-Phosphoguanylyl(3->5)guanosine  (cytosol)
   Genes: WP_093026919.1 or WP_093027004.1 or WP_093028472.1 or WP_093028932.1 or WP_093033209.1

38. Cytidine hydrolase, EC 3.2.2.8
   Cytidine + H2O -> Cytosine + D-Ribose  (cytosol)
   Genes: WP_093027135.1

39. Ribokinase, EC 2.7.1.15
   ATP + D-Ribose -> ADP + H+ + Alpha-D-Ribose 5-phosphate  (cytosol)
   Genes: WP_093032455.1 or WP_093032723.1

40. Phosphopentomutase, EC 5.4.2, 5.4.2.2, 5.4.2.7
   Alpha-D-Ribose 1-phosphate <-> Alpha-D-Ribose 5-phosphate  (cytosol)
   Genes: WP_093027679.1

41. 2-dehydro-3-deoxygluconokinase, EC 2.7.1.45
   2-Dehydro-3-deoxy-D-gluconate + ATP -> 2-Dehydro-3-deoxy-D-gluconate 6-phosphate + ADP + H+  (cytosol)
   Genes: WP_093033282.1

42. Deoxyribokinase, EC 2.7.1.15
   ATP + Deoxyribose -> 2-Deoxy-D-ribose 5-phosphate + ADP + H+  (cytosol)
   Genes: WP_093032455.1 or WP_093032723.1

43. Deoxyribose-phosphate aldolase, EC 4.1.2.4
   2-Deoxy-D-ribose 5-phosphate -> Acetaldehyde + Glyceraldehyde 3-phosphate  (cytosol)
   Genes: WP_093028403.1

44. Aldehyde dehydrogenase (acetaldehyde, NAD), EC 1.2.1.5
   Acetaldehyde + H2O + Nicotinamide adenine dinucleotide -> Acetate + 2 H+ + Nicotinamide adenine dinucleotide - reduced  (cytosol)
   Genes: WP_093028407.1 or WP_093030703.1 or WP_093032865.1 or WP_093034574.1 or WP_093034585.1 or WP_093036518.1

45. Aldehyde dehydrogenase (acetaldehyde, NADP), EC 1.2.1.5
   Acetaldehyde + H2O + Nicotinamide adenine dinucleotide phosphate -> Acetate + 2 H+ + Nicotinamide adenine dinucleotide phosphate - reduced  (cytosol)
   Genes: WP_093028407.1 or WP_093034968.1

46. Phosphopentomutase 2 (deoxyribose), EC 5.4.2.7
   2-Deoxy-D-ribose 1-phosphate <-> 2-Deoxy-D-ribose 5-phosphate  (cytosol)
   Genes: WP_093027679.1

47. D(-)-tartrate dehydratase, EC 4.2.1.81
   D-tartrate -> H2O + Oxaloacetate  (cytosol)
   Genes: WP_093035869.1

48. Formyl-CoA Transferase, EC 2.8.3.16
   Formyl-CoA + Oxalate <-> Formate + Oxalyl-CoA  (cytosol)
   Genes: WP_093028670.1

49. Fructose-1-phosphate kinase, EC 2.7.1.56
   ATP + D-Fructose 1-phosphate -> ADP + D-Fructose 1,6-bisphosphate + H+  (cytosol)

50. Galactarate dehydratase, EC 4.2.1.42
   D-Galactarate -> 5-Dehydro-4-deoxy-D-glucarate + H2O  (cytosol)

51. 5-dehydro-4-deoxyglucarate aldolase, EC 4.1.2.20
   5-Dehydro-4-deoxy-D-glucarate -> 2-Hydroxy-3-oxopropanoate + Pyruvate  (cytosol)
   Genes: WP_093032928.1

52. Hydroxypyruvate isomerase, EC 5.3.1.22
   Hydroxypyruvate <-> 2-Hydroxy-3-oxopropanoate  (cytosol)
   Genes: WP_093027222.1

53. Tartronate semialdehyde reductase, EC 1.1.1.60
   2-Hydroxy-3-oxopropanoate + H+ + Nicotinamide adenine dinucleotide - reduced <-> (R)-Glycerate + Nicotinamide adenine dinucleotide  (cytosol)
   Genes: WP_093027224.1 or WP_093036272.1

54. Galactonate dehydratase, EC 4.2.1.6
   D-Galactonate -> 2-Dehydro-3-deoxy-D-galactonate + H2O  (cytosol)
   Genes: WP_093037619.1

55. 2-dehydro-3-deoxygalactonokinase, EC 2.7.1.58
   2-Dehydro-3-deoxy-D-galactonate + ATP -> 2-Dehydro-3-deoxy-D-galactonate 6-phosphate + ADP + H+  (cytosol)
   Genes: WP_093027780.1

56. Hydroxypyruvate reductase (NADH), EC 1.1.1.81
   H+ + Hydroxypyruvate + Nicotinamide adenine dinucleotide - reduced -> (R)-Glycerate + Nicotinamide adenine dinucleotide  (cytosol)
   Genes: WP_093027977.1 or WP_093028383.1 or WP_093030767.1 or WP_093031678.1 or WP_093033349.1

57. Hydroxypyruvate reductase (NADPH), EC 1.1.1.81
   H+ + Hydroxypyruvate + Nicotinamide adenine dinucleotide phosphate - reduced -> (R)-Glycerate + Nicotinamide adenine dinucleotide phosphate  (cytosol)
   Genes: WP_093027977.1 or WP_093030767.1 or WP_093031678.1 or WP_093033349.1

58. Ketoinositol reductase
   Myo-Inositol + Nicotinamide adenine dinucleotide phosphate <-> H+ + Nicotinamide adenine dinucleotide phosphate - reduced + 2-Inosose  (cytosol)
   Genes: WP_093031117.1

59. Lactaldehyde dehydrogenase, EC 1.2.1.22
   H2O + L-Lactaldehyde + Nicotinamide adenine dinucleotide -> 2 H+ + L-Lactate + Nicotinamide adenine dinucleotide - reduced  (cytosol)
   Genes: WP_093028407.1 or WP_093028777.1 or WP_093036518.1

60. Lacaldehyde reductase (S-propane-1,2-diol forming), EC 1.1.1.77
   H+ + L-Lactaldehyde + Nicotinamide adenine dinucleotide - reduced <-> (S)-Propane-1,2-diol + Nicotinamide adenine dinucleotide  (cytosol)
   Genes: WP_093034245.1

61. Malate decarboxylating oxidoreductase (decarboxylating), EC 1.1.1.83
   D-Malate + Nicotinamide adenine dinucleotide -> CO2 + Nicotinamide adenine dinucleotide - reduced + Pyruvate  (cytosol)
   Genes: WP_093030791.1

62. Methylmalonyl-CoA mutase
   Succinyl-CoA -> (S)-Methylmalonyl-CoA  (cytosol)
   Genes: WP_093027526.1

63. Methylmalonyl-CoA decarboxylase, EC 4.1.1.9
   H+ + (S)-Methylmalonyl-CoA -> CO2 + Propanoyl-CoA  (cytosol)

64. Methylmalonyl-CoA epimerase, EC 5.1.99.1
   (R)-Methylmalonyl-CoA <-> (S)-Methylmalonyl-CoA  (cytosol)
   Genes: WP_093030482.1 or WP_093035715.1

65. Methylmalonyl-CoA mutase, EC 5.4.99.2
   Succinyl-CoA -> (R)-Methylmalonyl-CoA  (cytosol)
   Genes: WP_093027526.1

66. 2-oxopent-4-enoate hydratase, EC 4.2.1.80
   H2O + 2-Oxopent-4-enoate -> 4-Hydroxy-2-oxopentanoate  (cytosol)
   Genes: WP_093036913.1

67. 4-hydroxy-2-oxopentanoate aldolase, EC 4.1.3.39
   4-Hydroxy-2-oxopentanoate -> Acetaldehyde + Pyruvate  (cytosol)

68. Phosphoglycolate phosphatase, EC 3.1.3.18
   2-Phosphoglycolate + H2O -> Glycolate + Phosphate  (cytosol)
   Genes: WP_093027778.1 or WP_093031833.1 or WP_093036595.1

69. Glycolate oxidase
   Glycolate + Ubiquinone-8 -> Glyoxylate + Ubiquinol-8  (cytosol)
   Genes: WP_093038154.1 or (WP_093028735.1 and WP_093028737.1) or (WP_093028735.1 and WP_093028737.1 and WP_093028739.1)

70. Glycolate oxidase
   Glycolate + Menaquinone 8 -> Glyoxylate + Menaquinol 8  (cytosol)
   Genes: WP_093038154.1 or (WP_093028735.1 and WP_093028737.1) or (WP_093028735.1 and WP_093028737.1 and WP_093028739.1)

71. Glycolate oxidase
   2-Demethylmenaquinone 8 + Glycolate -> 2-Demethylmenaquinol 8 + Glyoxylate  (cytosol)
   Genes: WP_093038154.1 or (WP_093028735.1 and WP_093028737.1) or (WP_093028735.1 and WP_093028737.1 and WP_093028739.1)

72. Phosphoglucomutase, EC 5.4.2.5
   D-Glucose 1-phosphate <-> D-Glucose 6-phosphate  (cytosol)
   Genes: WP_093034439.1

73. Phosphomannomutase, EC 5.4.2.8
   D-Mannose 1-phosphate <-> D-Mannose 6-phosphate  (cytosol)
   Genes: WP_093029845.1 or WP_093031973.1

74. Mannose-6-phosphate isomerase, EC 5.3.1.8
   D-Mannose 6-phosphate <-> D-Fructose 6-phosphate  (cytosol)
   Genes: WP_093032835.1

75. Sorbitol-6-phosphate dehydrogenase, EC 1.1.1.140
   Nicotinamide adenine dinucleotide + D-Sorbitol 6-phosphate <-> D-Fructose 6-phosphate + H+ + Nicotinamide adenine dinucleotide - reduced  (cytosol)
   Genes: WP_093030289.1

76. Taurine dioxygenase, EC 1.14.11.17
   2-Oxoglutarate + O2 + Taurine -> Aminoacetaldehyde + CO2 + H+ + Sulfite + Succinate  (cytosol)
   Genes: WP_093031470.1

77. UDPglucose 4-epimerase, EC 5.1.3.2
   UDPglucose <-> UDPgalactose  (cytosol)
   Genes: WP_093031961.1 or WP_093031978.1 or WP_093036260.1 or WP_093037353.1

78. Uridine hydrolase, EC 3.2.2.3
   H2O + Uridine -> D-Ribose + Uracil  (cytosol)
   Genes: WP_093027135.1

79. Xylose isomerase, EC 5.3.1.5
   D-Xylose <-> D-Xylulose  (cytosol)
   Genes: WP_093030639.1

80. Xylulokinase, EC 2.7.1.17
   ATP + D-Xylulose -> ADP + H+ + D-Xylulose 5-phosphate  (cytosol)
   Genes: WP_093030636.1

81. L-ribulose-phosphate 4-epimerase, EC 5.1.3.4
   L-Ribulose 5-phosphate <-> D-Xylulose 5-phosphate  (cytosol)
   Genes: WP_093034372.1

82. Xylose isomerase, EC 5.3.1.5
   D-Glucose <-> D-Fructose  (cytosol)
   Genes: WP_093030639.1

83. Hexokinase (D-fructose:ATP), EC 2.7.1.4
   ATP + D-Fructose -> ADP + D-Fructose 6-phosphate + H+  (cytosol)
   Genes: WP_093037212.1

84. L-xylulokinase, EC 2.7.1.53
   ATP + L-Xylulose -> ADP + H+ + L-Xylulose 5-phosphate  (cytosol)

85. L-xylulose 5-phosphate 3-epimerase, EC 5.1.3.22
   L-Xylulose 5-phosphate -> L-Ribulose 5-phosphate  (cytosol)

86. Gamma-glutamyl-gamma aminobutyric acid dehydrogenase, EC 1.2.1.-
   Gamma-glutamyl-gamma-butyraldehyde + H2O + Nicotinamide adenine dinucleotide phosphate <-> Gamma-glutamyl-gamma aminobutyric acid + 2 H+ + Nicotinamide adenine dinucleotide phosphate - reduced  (cytosol)
   Genes: WP_093034585.1 or WP_093036518.1

87. Gamma-glutamyl-gamma-aminobutyric acid hydrolase, EC 3.5.1.94
   Gamma-glutamyl-gamma aminobutyric acid + H2O -> 4-Aminobutanoate + L-Glutamate  (cytosol)
   Genes: WP_093035068.1

88. Gamma glutamyl putrescine synthase, EC 6.3.1.11
   ATP + L-Glutamate + Putrescine -> ADP + Gamma-glutamyl-putrescine + H+ + Phosphate  (cytosol)
   Genes: WP_093031769.1

89. Gamma glutamyl putrescine oxidase
   Gamma-glutamyl-putrescine + H2O + O2 -> Gamma-glutamyl-gamma-butyraldehyde + Hydrogen peroxide + Ammonium  (cytosol)
   Genes: WP_093031484.1

Genes: WP_093030767.1, WP_093031678.1, WP_093033349.1, WP_093036913.1, WP_093030770.1, WP_093032676.1, WP_093033135.1, WP_093029442.1, WP_093026754.1, WP_093028777.1, WP_093029219.1, WP_093031126.1, WP_093034968.1, WP_093037509.1, WP_093028407.1, WP_093030703.1, WP_093032865.1, WP_093034574.1, WP_093034585.1, WP_093036518.1, WP_093028286.1, WP_093032451.1, WP_093026919.1, WP_093027004.1, WP_093028472.1, WP_093028932.1, WP_093033209.1, WP_093027135.1, WP_093027780.1, WP_093033282.1, WP_093031631.1, WP_093034221.1, WP_093028824.1, WP_093032455.1, WP_093032723.1, WP_093028403.1, WP_093035869.1, WP_093028670.1, WP_093032324.1, WP_093037619.1, WP_093035068.1, WP_093031484.1, WP_093031769.1, WP_093032928.1, WP_093038154.1, WP_093028735.1, WP_093028737.1, WP_093028739.1, WP_093034242.1, WP_093037212.1, WP_093027222.1, WP_093027977.1, WP_093028383.1, WP_093031117.1, WP_093034245.1, WP_093030791.1, WP_093032835.1, WP_093028312.1, WP_093030355.1, WP_093029339.1, WP_093030482.1, WP_093035715.1, WP_093027526.1, WP_093031628.1, WP_093027862.1, WP_093027838.1, WP_093027860.1, WP_093027856.1, WP_093029024.1, WP_093027778.1, WP_093031833.1, WP_093036595.1, WP_093034439.1, WP_093029845.1, WP_093031973.1, WP_093034778.1, WP_093027679.1, WP_093034775.1, WP_093034372.1, WP_093030289.1, WP_093031470.1, WP_093027224.1, WP_093036272.1, WP_093031961.1, WP_093031978.1, WP_093036260.1, WP_093037353.1, WP_093030639.1, WP_093030636.1